A KEGG organism pathway
Organism: Rahnella victoriana (Prokaryotes > Bacteria > Enterobacteria > Rahnella)
The steps and any description are KEGG's general ones. This genome's genes are matched to them by orthology.

## Reaction sequence 1 (genes listed for only part of it)
(1) L-Methionine => S-Adenosyl-L-methionine. Orthophosphate + Diphosphate + S-Adenosyl-L-methionine <=> ATP + L-Methionine + H2O (R00177, EC 2.5.1.6). Catalysed by S-adenosylmethionine synthetase: metK (J9880_03305), metK (J9880_23755).
(2) S-Adenosyl-L-methionine => S-Adenosylmethioninamine. S-Adenosyl-L-methionine + H+ <=> S-Adenosylmethioninamine + CO2 (R00178, EC 4.1.1.50). Catalysed by S-adenosylmethionine decarboxylase: speD (J9880_03990).
(3) S-Adenosylmethioninamine => 5'-Methylthioadenosine. S-Adenosylmethioninamine + Putrescine <=> 5'-Methylthioadenosine + Spermidine (R01920, EC 2.5.1.16). Catalysed by spermidine synthase: speE (J9880_03985).
(4) 5'-Methylthioadenosine => 5-Methylthio-D-ribose. 5'-Methylthioadenosine + H2O <=> Adenine + 5-Methylthio-D-ribose (R01401, EC 3.2.2.9). Catalysed by adenosylhomocysteine nucleosidase: mtnN (J9880_03760).
(5) 5-Methylthio-D-ribose => S-Methyl-5-thio-D-ribose 1-phosphate. ATP + 5-Methylthio-D-ribose <=> ADP + S-Methyl-5-thio-D-ribose 1-phosphate (R04143, EC 2.7.1.100). Catalysed by 5-methylthioribose kinase: mtnK (J9880_12425).
Alternative to steps 4-5: 5'-Methylthioadenosine => S-Methyl-5-thio-D-ribose 1-phosphate. 5'-Methylthioadenosine + Orthophosphate <=> Adenine + S-Methyl-5-thio-D-ribose 1-phosphate (R01402, EC 2.4.2.28). Catalysed by purine-nucleoside/S-methyl-5'-thioadenosine phosphorylase / adenosine deaminase: pgeF (J9880_11240).
(6) S-Methyl-5-thio-D-ribose 1-phosphate <=> S-Methyl-5-thio-D-ribulose 1-phosphate (R04420, EC 5.3.1.23). Catalysed by methylthioribose-1-phosphate isomerase: mtnA (J9880_12420).
(7) S-Methyl-5-thio-D-ribulose 1-phosphate => 2,3-Diketo-5-methylthiopentyl-1-phosphate. S-Methyl-5-thio-D-ribulose 1-phosphate <=> 2,3-Diketo-5-methylthiopentyl-1-phosphate + H2O (R07392, EC 4.2.1.109). Catalysed by methylthioribulose-1-phosphate dehydratase: J9880_12390.
(8) 2,3-Diketo-5-methylthiopentyl-1-phosphate => 2-Hydroxy-3-keto-5-methylthiopentenyl-1-phosphate. Reaction R07393. No gene is listed for this step.
(9) 2-Hydroxy-3-keto-5-methylthiopentenyl-1-phosphate => 1,2-Dihydroxy-5-(methylthio)pent-1-en-3-one. Reaction R07394. No gene is listed for this step.
Alternative to steps 8-9: 2,3-Diketo-5-methylthiopentyl-1-phosphate => 1,2-Dihydroxy-5-(methylthio)pent-1-en-3-one. 2,3-Diketo-5-methylthiopentyl-1-phosphate + H2O <=> 1,2-Dihydroxy-5-(methylthio)pent-1-en-3-one + Orthophosphate (R07395, EC 3.1.3.77). Catalysed by enolase-phosphatase E1: mtnC (J9880_12395).
(10) 1,2-Dihydroxy-5-(methylthio)pent-1-en-3-one => 4-Methylthio-2-oxobutanoic acid. 1,2-Dihydroxy-5-(methylthio)pent-1-en-3-one + Oxygen <=> 4-Methylthio-2-oxobutanoic acid + Formate (R07364, EC 1.13.11.54). Catalysed by 1,2-dihydroxy-3-keto-5-methylthiopentene dioxygenase: J9880_12400.
(11) 4-Methylthio-2-oxobutanoic acid => L-Methionine. 4-Methylthio-2-oxobutanoic acid + L-Glutamate <=> L-Methionine + 2-Oxoglutarate (R07396, EC 2.6.1.57). Catalysed by aromatic-amino-acid transaminase: J9880_05860.

## Reaction sequence 2 (genes listed for only part of it)
(1) L-Aspartate => 4-Phospho-L-aspartate. ATP + L-Aspartate <=> ADP + 4-Phospho-L-aspartate (R00480, EC 2.7.2.4). Catalysed by aspartate kinase: lysC (J9880_05965); bifunctional aspartokinase / homoserine dehydrogenase 1: thrA (J9880_04490); bifunctional aspartokinase / homoserine dehydrogenase 2: J9880_07085.
(2) 4-Phospho-L-aspartate => L-Aspartate 4-semialdehyde. L-Aspartate 4-semialdehyde + Orthophosphate + NADP+ <=> 4-Phospho-L-aspartate + NADPH + H+ (R02291, EC 1.2.1.11). Catalysed by aspartate-semialdehyde dehydrogenase: asd (J9880_08770).
(3) L-Aspartate 4-semialdehyde <=> L-Homoserine. L-Homoserine + NAD+ <=> L-Aspartate 4-semialdehyde + NADH + H+ (R01773, EC 1.1.1.3). Catalysed by bifunctional aspartokinase / homoserine dehydrogenase 1: thrA; bifunctional aspartokinase / homoserine dehydrogenase 2: J9880_07085. Alternatively: L-Homoserine + NADP+ <=> L-Aspartate 4-semialdehyde + NADPH + H+ (R01775, EC 1.1.1.3). Catalysed by bifunctional aspartokinase / homoserine dehydrogenase 1: thrA; bifunctional aspartokinase / homoserine dehydrogenase 2: J9880_07085.
(4) L-Homoserine <=> O-Succinyl-L-homoserine. Succinyl-CoA + L-Homoserine <=> CoA + O-Succinyl-L-homoserine (R01777, EC 2.3.1.46). Catalysed by homoserine O-succinyltransferase/O-acetyltransferase: metA (J9880_06040).
(5) O-Succinyl-L-homoserine => L-Cystathionine. O-Succinyl-L-homoserine + L-Cysteine <=> L-Cystathionine + Succinate (R03260, EC 2.5.1.48). Catalysed by cystathionine gamma-synthase: metB (J9880_07090).
(6) From the product of step 3: L-Homoserine => O-Phospho-L-homoserine. ATP + L-Homoserine <=> ADP + O-Phospho-L-homoserine (R01771, EC 2.7.1.39). Catalysed by homoserine kinase: thrB (J9880_04485).
(7) O-Phospho-L-homoserine => L-Cystathionine. Reaction R13363. No gene is listed for this step.
(8) L-Cystathionine => L-Homocysteine. L-Cystathionine + H2O <=> L-Homocysteine + Ammonia + Pyruvate (R01286, EC 4.4.1.13). Catalysed by cysteine-S-conjugate beta-lyase: metC (J9880_10775); cysteine-S-conjugate beta-lyase: J9880_16120, J9880_18145.
(9) L-Homocysteine => L-Methionine. 5-Methyltetrahydrofolate + L-Homocysteine <=> Tetrahydrofolate + L-Methionine (R00946, EC 2.1.1.13). Catalysed by 5-methyltetrahydrofolate--homocysteine methyltransferase: metH (J9880_06015). Alternatively: 5-Methyltetrahydropteroyltri-L-glutamate + L-Homocysteine <=> Tetrahydropteroyltri-L-glutamate + L-Methionine (R04405, EC 2.1.1.14). Catalysed by 5-methyltetrahydropteroyltriglutamate--homocysteine methyltransferase: metE (J9880_06405), J9880_22755.

## Reaction sequence 3
(1) L-Serine <=> O-Acetyl-L-serine. L-Serine + Acetyl-CoA <=> O-Acetyl-L-serine + CoA (R00586, EC 2.3.1.30). Catalysed by serine O-acetyltransferase: cysE (J9880_07215).
(2) O-Acetyl-L-serine + Hydrogen sulfide => L-Cysteine. O-Acetyl-L-serine + Hydrogen sulfide <=> L-Cysteine + Acetate (R00897, EC 2.5.1.47). Catalysed by cysteine synthase: cysK (J9880_13345).

## Reaction sequence 4 (genes listed for only part of it)
(1) L-Methionine => S-Adenosyl-L-methionine. Reaction R00177 (metK), as in step 1 of reaction sequence 1.
(2) S-Adenosyl-L-methionine => S-Adenosyl-L-homocysteine. Reaction R10404. No gene is listed for this step.
(3) S-Adenosyl-L-homocysteine => S-Ribosyl-L-homocysteine. S-Adenosyl-L-homocysteine + H2O <=> S-Ribosyl-L-homocysteine + Adenine (R00194, EC 3.2.2.9). Catalysed by adenosylhomocysteine nucleosidase: mtnN.
(4) S-Ribosyl-L-homocysteine => L-Homocysteine. S-Ribosyl-L-homocysteine <=> (S)-4,5-Dihydroxypentane-2,3-dione + L-Homocysteine (R01291, EC 4.4.1.21). Catalysed by S-ribosylhomocysteine lyase: luxS (J9880_11040).
(5) L-Homocysteine => L-Cystathionine. Reaction R10305. No gene is listed for this step.
(6) L-Cystathionine <=> L-Cysteine. Reaction R01001. No gene is listed for this step.

## Further reactions
L-Methionine => Methanethiol. L-Methionine + H2O <=> Methanethiol + Ammonia + 2-Oxobutanoate (R00654, EC 4.4.1.11). Catalysed by methionine-gamma-lyase: J9880_08825.
S-Adenosyl-L-methionine => N-Acyl-L-homoserine lactone + 5'-Methylthioadenosine. Acyl-[acyl-carrier protein] + S-Adenosyl-L-methionine <=> Acyl-carrier protein + 5'-Methylthioadenosine + N-Acyl-L-homoserine lactone (R08940, EC 2.3.1.184). Catalysed by acyl homoserine lactone synthase: J9880_21770.
1,2-Dihydroxy-5-(methylthio)pent-1-en-3-one => 3-(Methylthio)propanoate. 1,2-Dihydroxy-5-(methylthio)pent-1-en-3-one + Oxygen <=> 3-(Methylthio)propanoate + Formate + CO (R07363, EC 1.13.11.53). Catalysed by 1,2-dihydroxy-3-keto-5-methylthiopentene dioxygenase: J9880_12400.
L-Homoserine => O-Acetyl-L-homoserine. Acetyl-CoA + L-Homoserine <=> CoA + O-Acetyl-L-homoserine (R01776, EC 2.3.1.31). Catalysed by homoserine O-succinyltransferase/O-acetyltransferase: metA.
O-Acetyl-L-homoserine => L-Homocysteine. O-Acetyl-L-homoserine + Thiosulfate + Thioredoxin + H+ <=> L-Homocysteine + Sulfite + Thioredoxin disulfide + Acetate (R02026). Catalysed by cystathionine gamma-synthase: metB.
O-Acetyl-L-homoserine => L-Cystathionine. O-Acetyl-L-homoserine + L-Cysteine <=> L-Cystathionine + Acetate (R03217, EC 2.5.1.48). Catalysed by cystathionine gamma-synthase: metB.
O-Succinyl-L-homoserine => 2-Oxobutanoate. O-Succinyl-L-homoserine + H2O <=> 2-Oxobutanoate + Succinate + Ammonia (R00999, EC 2.5.1.48). Catalysed by cystathionine gamma-synthase: metB.
2-Oxobutanoate <=> (S)-2-Aminobutanoate. (S)-2-Aminobutanoate + 2-Oxoglutarate <=> 2-Oxobutanoate + L-Glutamate (R10991, EC 2.6.1.42). Catalysed by branched-chain amino acid aminotransferase: J9880_06885.
(S)-2-Aminobutanoate => gamma-L-Glutamyl-L-2-aminobutyrate. ATP + L-Glutamate + (S)-2-Aminobutanoate <=> ADP + Orthophosphate + gamma-L-Glutamyl-L-2-aminobutyrate (R10993, EC 6.3.2.2). Catalysed by glutamate---cysteine ligase: gshA (J9880_11035).
O-Succinyl-L-homoserine => L-Homocysteine. O-Succinyl-L-homoserine + Hydrogen sulfide <=> L-Homocysteine + Succinate (R01288, EC 2.5.1.48). Catalysed by cystathionine gamma-synthase: metB.
L-Cysteine <=> Pyruvate. L-Cysteine + H2O <=> Hydrogen sulfide + Pyruvate + Ammonia (R00782, EC 4.4.1.13, 4.4.1.28). Catalysed by cysteine-S-conjugate beta-lyase: metC; cysteine-S-conjugate beta-lyase: J9880_16120, J9880_18145; L-cysteine desulfidase: J9880_02460.
3-Sulfino-L-alanine => 3-Sulfinylpyruvate. 3-Sulfino-L-alanine + 2-Oxoglutarate <=> 3-Sulfinylpyruvate + L-Glutamate (R02619, EC 2.6.1.1). Catalysed by aspartate aminotransferase: J9880_15860; aspartate aminotransferase: J9880_15365.
Mercaptopyruvate => 3-Mercaptolactate. 3-Mercaptolactate + NAD+ <=> Mercaptopyruvate + NADH + H+ (R03104, EC 1.1.1.27). Catalysed by L-lactate dehydrogenase: J9880_01965.
Mercaptopyruvate => Pyruvate. Mercaptopyruvate + Thioredoxin <=> Hydrogen sulfide + Pyruvate + Thioredoxin disulfide (R03105, EC 2.8.1.2). Catalysed by thiosulfate/3-mercaptopyruvate sulfurtransferase: sseA (J9880_02815), J9880_18800.
L-Cysteine <=> Mercaptopyruvate. L-Cysteine + 2-Oxoglutarate <=> Mercaptopyruvate + Glutamate (R00896, EC 2.6.1.1). Catalysed by aspartate aminotransferase: J9880_15860; aspartate aminotransferase: J9880_15365.
L-Cysteate <=> 3-Sulfopyruvate. L-Cysteate + 2-Oxoglutarate <=> 3-Sulfopyruvate + L-Glutamate (R02433, EC 2.6.1.1). Catalysed by aspartate aminotransferase: J9880_15860; aspartate aminotransferase: J9880_15365.
L-Cysteate => HSO3- + Pyruvate. L-Cysteate + H2O <=> Pyruvate + HSO3- + Ammonia (R07634, EC 4.4.1.25). Catalysed by L-cysteate sulfo-lyase: J9880_18790.
L-Cysteine <=> D-Cysteine (R00903, EC 5.1.1.10). Catalysed by amino-acid racemase: J9880_13485.
D-Cysteine => Pyruvate. D-Cysteine + H2O <=> Hydrogen sulfide + Ammonia + Pyruvate (R01874, EC 4.4.1.15). Catalysed by D-cysteine desulfhydrase: J9880_17455.
L-Cystine => Thiocysteine. L-Cystine + H2O <=> Pyruvate + Ammonia + Thiocysteine (R02408, EC 4.4.1.13). Catalysed by cysteine-S-conjugate beta-lyase: metC; cysteine-S-conjugate beta-lyase: J9880_16120, J9880_18145.
L-Serine => Dehydroalanine. L-Serine <=> Dehydroalanine + H2O (R00590, EC 4.3.1.17). Catalysed by L-serine dehydratase: J9880_00280, J9880_04765.
O-Phospho-L-serine <=> 3-Phosphonooxypyruvate. O-Phospho-L-serine + 2-Oxoglutarate <=> 3-Phosphonooxypyruvate + L-Glutamate (R04173, EC 2.6.1.52). Catalysed by phosphoserine aminotransferase: J9880_02030, serC (J9880_15255).
3-Phosphonooxypyruvate <=> 3-Phospho-D-glycerate. 3-Phospho-D-glycerate + NAD+ <=> 3-Phosphonooxypyruvate + NADH + H+ (R01513, EC 1.1.1.95). Catalysed by D-3-phosphoglycerate dehydrogenase / 2-oxoglutarate reductase: serA (J9880_03175).
O-Phospho-L-serine => L-Cysteine. O-Phospho-L-serine + Hydrogen sulfide <=> L-Cysteine + Orthophosphate (R07274, EC 2.5.1.47). Catalysed by cysteine synthase: cysK.
O-Acetyl-L-serine => S-Sulfo-L-cysteine. O-Acetyl-L-serine + Thiosulfate <=> S-Sulfo-L-cysteine + Acetate (R03132, EC 2.5.1.144). Catalysed by S-sulfo-L-cysteine synthase (O-acetyl-L-serine-dependent): cysM (J9880_13315).
L-Methionine S-oxide => L-Methionine. L-Methionine + Thioredoxin disulfide + H2O <=> L-Methionine S-oxide + Thioredoxin (R02025, EC 1.8.4.14). Catalysed by L-methionine (R)-S-oxide reductase: J9880_21120.
(2R)-3-Sulfolactate <=> 3-Sulfopyruvate. (2R)-3-Sulfolactate + NAD+ <=> 3-Sulfopyruvate + NADH + H+ (R07136, EC 1.1.1.37). Catalysed by malate dehydrogenase: mdh (J9880_10090).
D-Cysteate + H2O <=> Pyruvate + HSO3- + Ammonia (R13759). Catalysed by L-cysteate sulfo-lyase: J9880_18790.

The pathway described above: Cysteine and methionine metabolism - Rahnella victoriana
KEGG pathway rvc00270
Class: Metabolism > Amino acid metabolism

Cysteine and methionine are sulfur-containing amino acids. Cysteine is synthesized from serine through different pathways in different organism groups. In bacteria and plants, cysteine is converted from serine (via acetylserine) by transfer of hydrogen sulfide. In animals, methionine-derived homocysteine is used as sulfur source and its condensation product with serine (cystathionine) is converted to cysteine. Cysteine is metabolized to pyruvate in multiple routes. Methionine is an essential amino acid, which animals cannot synthesize. In bacteria and plants, methionine is synthesized from aspartate. S-Adenosylmethionine (SAM), synthesized from methionine and ATP, is a methyl group donor in many important transfer reactions including DNA methylation for regulation of gene expression. SAM may also be used to regenerate methionine in the methionine salvage pathway.

## Modules complete in this genome
Cysteine biosynthesis, serine => cysteine (M00021)
Methionine salvage pathway (M00034)
Methionine biosynthesis, aspartate => homoserine => methionine (M00017)
